Organism: Euzebya pacifica. Proteins placed by automatic annotation (unreviewed entries).

Sub-pathway: NH(3) and pyruvate from L-alanine
Step 1 of 1: alanine dehydrogenase (EC 1.4.1.1). Genes: DVS28_a3918 (A0A346Y293)
  L-alanine + NAD(+) + H2O = pyruvate + NH4(+) + NADH + H(+) [RHEA:18405]

Pathway: L-alanine degradation via dehydrogenase pathway (amino-acid degradation) in Euzebya pacifica.
